Protoporphyrin-IX biosynthesis in Massilia aurea

Class: Porphyrin-containing compound metabolism. Proteins placed by automatic annotation (unreviewed entries).

Sub-pathway: 5-aminolevulinate from L-glutamyl-tRNA(Glu)
Step 1 of 2: glutamyl-tRNA reductase (EC 1.2.1.70). Genes: hemA (NM04_13805, A0A422QJQ8), hemA (HD842_002470, A0A7W9X0P3)
  (S)-4-amino-5-oxopentanoate + tRNA(Glu) + NADP(+) = L-glutamyl-tRNA(Glu) + NADPH + H(+) [RHEA:12344]
Step 2 of 2: glutamate-1-semialdehyde 2,1-aminomutase (EC 5.4.3.8). Genes: hemL (NM04_24785, A0A422QDK1), hemL (HD842_003827, A0A7W9X368)
  (S)-4-amino-5-oxopentanoate = 5-aminolevulinate [RHEA:14265]

Sub-pathway: coproporphyrinogen-III from 5-aminolevulinate
Step 1 of 4: porphobilinogen synthase (EC 4.2.1.24). Genes: NM04_10365 (A0A422QLH1), HD842_002152 (A0A7W9X042)
  2 5-aminolevulinate = porphobilinogen + 2 H2O + H(+) [RHEA:24064]
Step 2 of 4: hydroxymethylbilane synthase (EC 2.5.1.61). Genes: NM04_19060 (A0A422QGX6), HD842_000611 (A0A7W9U6I7)
  4 porphobilinogen + H2O = hydroxymethylbilane + 4 NH4(+) [RHEA:13185]
Step 3 of 4: uroporphyrinogen-III synthase (EC 4.2.1.75). Genes: NM04_19065 (A0A422QGZ8), HD842_000612 (A0A7W9U6G3)
  hydroxymethylbilane = uroporphyrinogen III + H2O [RHEA:18965]
Step 4 of 4: uroporphyrinogen decarboxylase (EC 4.1.1.37). Genes: hemE (NM04_02810, A0A422QQF1), hemE (HD842_002672, A0A7X0CES9)
  uroporphyrinogen III + 4 H(+) = coproporphyrinogen III + 4 CO2 [RHEA:19865]

Sub-pathway: protoporphyrinogen-IX from coproporphyrinogen-III (AdoMet route)
Step 1 of 1: coproporphyrinogen dehydrogenase (EC 1.3.98.3). Genes: NM04_08830 (A0A422QM85), HD842_001763 (A0A7W9WZI9)
  coproporphyrinogen III + 2 S-adenosyl-L-methionine = protoporphyrinogen IX + 2 5'-deoxyadenosine + 2 L-methionine + 2 CO2 [RHEA:15425]

Sub-pathway: protoporphyrinogen-IX from coproporphyrinogen-III (O2 route)
Step 1 of 1: coproporphyrinogen oxidase (EC 1.3.3.3). Genes: hemF (NM04_09830, A0A422QMD1), hemF (HD842_003966, A0A7W9X3X6)
  coproporphyrinogen III + O2 + 2 H(+) = protoporphyrinogen IX + 2 CO2 + 2 H2O [RHEA:18257]

Sub-pathway: protoporphyrin-IX from protoporphyrinogen-IX
Step 1 of 1. Genes: NM04_12030 (A0A422QKK9), HD842_003538 (A0A7X0CFL2)
  protoporphyrinogen IX + 3 A = protoporphyrin IX + 3 AH2 [RHEA:62000]
